Organism: Homo sapiens
Category: Metabolic

## Description
(3Z,5E,7E)-Decatrienoylcarnitine is an acylcarnitine. The general role of acylcarnitines is to transport acyl-groups, organic acids and fatty acids, from the cytoplasm into the mitochondria so that they can be broken down to produce energy. As part of this process, (3Z,5E,7E)-decatrienoic acid is first transported into the cell via the long-chain fatty acid transport protein 1 (FATP1). Once inside the cell it undergoes a reaction to form an acyl-CoA derivative called (3Z,5E,7E)-decatrienoyl-CoA. This reaction is facilitated by the long-chain fatty-acid CoA ligase 1 protein, which adds a CoA moiety to appropriate acyl groups. Many acyl-CoA groups will then further react with other zwitterionic compounds such as carnitine (to form acylcarnitines) and amino acids (to form acyl amides). The carnitine needed to form acylcarnitines inside the cell is transported into the cell by the organic cation/carnitine transporter 2. In forming an acylcarnitine derivative, (3Z,5E,7E)-decatrienoyl-CoA reacts with L-carnitine to form (3Z,5E,7E)-decatrienoylcarnitine. This reaction is catalyzed by carnitine O-palmitoyltransferase. This enzyme resides in the mitochondrial outer membrane. While this reaction takes place, the (3Z,5E,7E)-decatrienoylcarnitine is moved into the mitochondrial intermembrane space. Following the reaction, the newly synthesized acylcarnitine is transported into the mitochondrial matrix by a mitochondrial carnitine/acylcarnitine carrier protein found in the mitochondrial inner membrane. Once in the matrix, (3Z,5E,7E)-decatrienoylcarnitine can react with the carnitine O-palmitoyltransferase 2 enzyme found in the mitochondrial inner membrane to once again form (3Z,5E,7E)-decatrienoyl-CoA and L-carnitine. (3Z,5E,7E)-Decatrienoyl-CoA then enters into the mitochondrial beta-oxidation pathway to form aceytl-CoA. Acetyl-CoA can go on to enter the TCA cycle, or it can react with L-carnitine to form L-acetylcarnitine in a reaction catalyzed by Carnitine O-acetyltransferase. This reaction can occur in both directions, and L-acetylcarnitine and CoA can react to form acetyl-CoA and L-carnitine in certain circumstances. Finally, acetyl-CoA in the cytosol can be catalyzed by acetyl-CoA carboxylase 1 to form malonyl-CoA, which inhibits the action of carnitine O-palmitoyltransferase 1, thereby preventing (3Z,5E,7E)-decatrienoylcarnitine from forming and thereby preventing it from being transported into the mitochondria.

## Reactions among these elements
1. Malonyl-CoA => Acetyl-CoA + Carbon dioxide; enzyme: Malonyl-CoA decarboxylase, mitochondrial (MLYCD)
2. Acetyl-CoA + L-Carnitine <=> L-Acetylcarnitine + Coenzyme A; enzyme: Carnitine O-acetyltransferase (CRAT)
3. L-Acetylcarnitine + L-Carnitine => Acetyl-CoA + Coenzyme A; enzyme: Carnitine O-acetyltransferase (CRAT)
4. Acetyl-CoA => Malonyl-CoA; enzyme: Acetyl-CoA carboxylase 1 (ACACA)

## Proteins
Carnitine O-palmitoyltransferase 1, liver isoform (CPT1A, P50416); Long-chain fatty acid transport protein 1 (SLC27A1, Q6PCB7); Mitochondrial carnitine/acylcarnitine carrier protein (SLC25A20, O43772); Long-chain-fatty-acid--CoA ligase 1 (ACSL1, P33121); Acetyl-CoA carboxylase 1 (ACACA, Q13085); Malonyl-CoA decarboxylase, mitochondrial (MLYCD, O95822); Carnitine O-palmitoyltransferase 2, mitochondrial (CPT2, P23786); Carnitine O-acetyltransferase (CRAT, P43155); Transporter

## Genes in the diagram
SLC22A5

## Compounds and other labels in the diagram
Acetyl-CoA; Adenosine monophosphate; Adenosine triphosphate; Biotin; Carbon dioxide; Coenzyme A; Fatty Acids; L-Acetylcarnitine; L-Carnitine; Magnesium; Malonyl-CoA; Manganese; Pyrophosphate

## References
PMID 1607358, PMID 8584017, PMID 14702039, PMID 12189492, PMID 7892212

Pathway: Acylcarnitine (3Z,5E,7E)-Decatrienoylcarnitine (SMP0123916, PW125372)